Organism: Pseudocercospora fijiensis CIRAD86. Proteins placed by automatic annotation (unreviewed entries).

Member: glycogen(starch) synthase (EC 2.4.1.11). Genes: MYCFIDRAFT_211585 (M3AYQ2)
  [(1->4)-alpha-D-glucosyl](n) + UDP-alpha-D-glucose = [(1->4)-alpha-D-glucosyl](n+1) + UDP + H(+) [RHEA:18549]
Other members. Genes: MYCFIDRAFT_88469 (M3A3N4)

Pathway: glycogen biosynthesis (glycan biosynthesis) in Pseudocercospora fijiensis CIRAD86.
